Pentose phosphate pathway in Treponema denticola ATCC 35405

Genome GCF_000008185.1 (Spirochaetota); 5 of 8 orthologous groups present.

- Pgl, 6-phosphogluconolactonase (COG0363; EC 3.1.1.31): TDE_RS01645 (WP_002681305.1, 270 aa)
- Rpe, Ribulose-5-phosphate 3-epimerase (COG0036; EC 5.1.3.1): TDE_RS12235 (WP_010957271.1, 209 aa)
- RpiA, Ribose 5-phosphate isomerase A (COG0120; EC 5.3.1.6): TDE_RS07855 (WP_002679325.1, 239 aa)
- RpiB, Ribose 5-phosphate isomerase B (COG0698; EC 5.3.1.6): TDE_RS01720 (WP_002681334.1, 150 aa)
- TktA, Transketolase (COG0021; EC 2.2.1.1): TDE_RS06265 (WP_002678841.1, 675 aa)
Not found in this genome: Zwf (COG0364), Gnd (COG0362), TalB (COG0176)
